16bestgem Scytosiphon promiscuus MALE: putrescine biosynthesis II
Organism: Scytosiphon promiscuus
3 reactions and 3 genes.

- L-arginine + H+ => CO2 + agmatine in the cytosol. L-Arginine carboxy-lyase, encoded by S_promiscuus_M_contig4_12300_1.
- H2O + agmatine => ammonium + N-carbamoylputrescine in the cytosol. Agmatine iminohydrolase, encoded by S_promiscuus_M_contig50_15033_1.
- 2 H+ + N-carbamoylputrescine + H2O => putrescine + CO2 + ammonium in the cytosol. N-Carbamoylputrescine amidohydrolase, encoded by S_promiscuus_M_contig23_6667_1.